MapMan bin: Lipid metabolism > fatty acid metabolism > citrate shuttle > cytosolic NAD-dependent malate dehydrogenase
Species: Spirodela polyrhiza
Database: MapMan bin assignment (MapMan store resource 545)
Identifier: 5.1.1.3
Parent bin: Lipid metabolism > fatty acid metabolism > citrate shuttle

Genes assigned to this bin (2):
- spipo11g0064500
- spipo16g0053000
